A KEGG organism pathway
Organism: Brachybacterium ginsengisoli (Prokaryotes > Bacteria > Actinomycetota > Brachybacterium)
Genes are placed on KEGG's reference pathway by orthology. The organism may not use every step.

Reactions:
* L-Tyrosine => L-Tyrosyl-tRNA(Tyr). ATP + L-Tyrosine + tRNA(Tyr) <=> AMP + Diphosphate + L-Tyrosyl-tRNA(Tyr) (R02918, EC 6.1.1.1). Catalysed by tyrosyl-tRNA synthetase: CFK41_05825, tyrS (CFK41_01925).
* L-Alanine => L-Alanyl-tRNA. ATP + L-Alanine + tRNA(Ala) <=> AMP + Diphosphate + L-Alanyl-tRNA (R03038, EC 6.1.1.7). Catalysed by alanyl-tRNA synthetase: CFK41_08565.
* L-Arginine => L-Arginyl-tRNA(Arg). ATP + L-Arginine + tRNA(Arg) <=> AMP + Diphosphate + L-Arginyl-tRNA(Arg) (R03646, EC 6.1.1.19). Catalysed by arginyl-tRNA synthetase: CFK41_13625.
* L-Asparaginyl-tRNA(Asn) => L-Aspartyl-tRNA(Asn). L-Asparaginyl-tRNA(Asn) + L-Glutamate + Orthophosphate + ADP <=> L-Aspartyl-tRNA(Asn) + L-Glutamine + ATP + H2O (R04212, EC 6.3.5.6). Catalysed by aspartyl-tRNA(Asn)/glutamyl-tRNA(Gln) amidotransferase subunit A: CFK41_07205; aspartyl-tRNA(Asn)/glutamyl-tRNA(Gln) amidotransferase subunit B: CFK41_07210; aspartyl-tRNA(Asn)/glutamyl-tRNA(Gln) amidotransferase subunit C: CFK41_07200.
* L-Cysteine => L-Cysteinyl-tRNA(Cys). ATP + L-Cysteine + tRNA(Cys) <=> AMP + Diphosphate + L-Cysteinyl-tRNA(Cys) (R03650, EC 6.1.1.16). Catalysed by cysteinyl-tRNA synthetase: CFK41_10560.
* Glutaminyl-tRNA => L-Glutamyl-tRNA(Gln). Glutaminyl-tRNA + L-Glutamate + Orthophosphate + ADP <=> L-Glutamyl-tRNA(Gln) + L-Glutamine + ATP + H2O (R03905, EC 6.3.5.7). Catalysed by aspartyl-tRNA(Asn)/glutamyl-tRNA(Gln) amidotransferase subunit A: CFK41_07205; aspartyl-tRNA(Asn)/glutamyl-tRNA(Gln) amidotransferase subunit B: CFK41_07210; aspartyl-tRNA(Asn)/glutamyl-tRNA(Gln) amidotransferase subunit C: CFK41_07200.
* Glycine => Glycyl-tRNA(Gly). ATP + Glycine + tRNA(Gly) <=> AMP + Diphosphate + Glycyl-tRNA(Gly) (R03654, EC 6.1.1.14). Catalysed by glycyl-tRNA synthetase: CFK41_08280.
* L-Histidine => L-Histidyl-tRNA(His). ATP + L-Histidine + tRNA(His) <=> AMP + Diphosphate + L-Histidyl-tRNA(His) (R03655, EC 6.1.1.21). Catalysed by histidyl-tRNA synthetase: CFK41_09920.
* L-Isoleucine => L-Isoleucyl-tRNA(Ile). ATP + L-Isoleucine + tRNA(Ile) <=> AMP + Diphosphate + L-Isoleucyl-tRNA(Ile) (R03656, EC 6.1.1.5). Catalysed by isoleucyl-tRNA synthetase: CFK41_12000.
* L-Leucine => L-Leucyl-tRNA. ATP + L-Leucine + tRNA(Leu) <=> AMP + Diphosphate + L-Leucyl-tRNA (R03657, EC 6.1.1.4). Catalysed by leucyl-tRNA synthetase: CFK41_10660.
* L-Lysine => L-Lysyl-tRNA. ATP + L-Lysine + tRNA(Lys) <=> AMP + Diphosphate + L-Lysyl-tRNA (R03658, EC 6.1.1.6). Catalysed by lysyl-tRNA synthetase, class II: lysS (CFK41_10460), CFK41_00840.
* L-Methionine => L-Methionyl-tRNA. ATP + L-Methionine + tRNA(Met) <=> AMP + Diphosphate + L-Methionyl-tRNA (R03659, EC 6.1.1.10). Catalysed by methionyl-tRNA synthetase: CFK41_07990.
* L-Methionyl-tRNA + 10-Formyltetrahydrofolate <=> Tetrahydrofolate + N-Formylmethionyl-tRNA (R03940, EC 2.1.2.9). Catalysed by methionyl-tRNA formyltransferase: CFK41_08685.
* L-Phenylalanine => L-Phenylalanyl-tRNA(Phe). ATP + L-Phenylalanine + tRNA(Phe) <=> AMP + Diphosphate + L-Phenylalanyl-tRNA(Phe) (R03660, EC 6.1.1.20). Catalysed by phenylalanyl-tRNA synthetase alpha chain: CFK41_05730; phenylalanyl-tRNA synthetase beta chain: CFK41_05735.
* L-Proline => L-Prolyl-tRNA(Pro). ATP + L-Proline + tRNA(Pro) <=> AMP + Diphosphate + L-Prolyl-tRNA(Pro) (R03661, EC 6.1.1.15). Catalysed by prolyl-tRNA synthetase: CFK41_11770.
* L-Serine => L-Seryl-tRNA(Ser). ATP + L-Serine + tRNA(Ser) <=> AMP + Diphosphate + L-Seryl-tRNA(Ser) (R03662, EC 6.1.1.11). Catalysed by seryl-tRNA synthetase: CFK41_13475.
* L-Threonine => L-Threonyl-tRNA(Thr). ATP + L-Threonine + tRNA(Thr) <=> AMP + Diphosphate + L-Threonyl-tRNA(Thr) (R03663, EC 6.1.1.3). Catalysed by threonyl-tRNA synthetase: CFK41_09990.
* L-Tryptophan => L-Tryptophanyl-tRNA(Trp). ATP + L-Tryptophan + tRNA(Trp) <=> AMP + Diphosphate + L-Tryptophanyl-tRNA(Trp) (R03664, EC 6.1.1.2). Catalysed by tryptophanyl-tRNA synthetase: trpS (CFK41_10790).
* L-Valine => L-Valyl-tRNA(Val). ATP + L-Valine + tRNA(Val) <=> AMP + Diphosphate + L-Valyl-tRNA(Val) (R03665, EC 6.1.1.9). Catalysed by valyl-tRNA synthetase: CFK41_12075.
* L-Aspartate => L-Aspartyl-tRNA(Asp). tRNA(Asp) + L-Aspartate + ATP <=> L-Aspartyl-tRNA(Asp) + Diphosphate + AMP (R05577, EC 6.1.1.12). Catalysed by aspartyl-tRNA synthetase: CFK41_09905.
* L-Glutamate => L-Glutamyl-tRNA(Glu). tRNA(Glu) + L-Glutamate + ATP <=> L-Glutamyl-tRNA(Glu) + Diphosphate + AMP (R05578, EC 6.1.1.17). Catalysed by glutamyl-tRNA synthetase: CFK41_07325, CFK41_16190.
* L-Serine => L-Seryl-tRNA(Sec). ATP + L-Serine + tRNA(Sec) <=> AMP + Diphosphate + L-Seryl-tRNA(Sec) (R08218, EC 6.1.1.11). Catalysed by seryl-tRNA synthetase: CFK41_13475.
* L-Seryl-tRNA(Sec) => L-Selenocysteinyl-tRNA(Sec). L-Seryl-tRNA(Sec) + Selenophosphoric acid <=> L-Selenocysteinyl-tRNA(Sec) + Orthophosphate (R08219, EC 2.9.1.1). Catalysed by L-seryl-tRNA(Ser) seleniumtransferase: CFK41_12095.

Other genes on the map:
* CFK41_10340: tRNA-Ala [K14218]
* CFK41_07570: tRNA-Ala [K14218]
* CFK41_17370: tRNA-Ala [K14218]
* CFK41_06940: tRNA-Arg [K14219]
* CFK41_02955: tRNA-Arg [K14219]
* CFK41_04245: tRNA-Arg [K14219]
* CFK41_06820: tRNA-Arg [K14219]
* CFK41_08355: tRNA-Asn [K14220]
* CFK41_03865: tRNA-Asp [K14221]
* CFK41_10010: tRNA-Cys [K14222]
* CFK41_07330: tRNA-Gln [K14223]
* CFK41_10230: tRNA-Gln [K14223]
* CFK41_03870: tRNA-Glu [K14224]
* CFK41_07335: tRNA-Glu [K14224]
* CFK41_07340: tRNA-Glu [K14224]
* CFK41_12175: tRNA-Gly [K14225]
* CFK41_10015: tRNA-Gly [K14225]
* CFK41_10025: tRNA-Gly [K14225]
* CFK41_03785: tRNA-Gly [K14225]
* CFK41_06780: tRNA-His [K14226]
* CFK41_17380: tRNA-Ile [K14227]
* CFK41_06650: tRNA-Leu [K14228]
* CFK41_09365: tRNA-Leu [K14228]
* CFK41_12900: tRNA-Leu [K14228]
* CFK41_17605: tRNA-Leu [K14228]
* CFK41_08590: tRNA-Leu [K14228]
* CFK41_04060: tRNA-Lys [K14229]
* CFK41_06680: tRNA-Lys [K14229]
* CFK41_08340: tRNA-Met [K14230]
* CFK41_03115: tRNA-Met [K14230]
* CFK41_05945: tRNA-Met [K14230]
* CFK41_06855: tRNA-Met [K14230]
* CFK41_03855: tRNA-Phe [K14231]
* CFK41_03370: tRNA-Pro [K14232]
* CFK41_09010: tRNA-Pro [K14232]
* CFK41_12170: tRNA-Pro [K14232]
* CFK41_13325: tRNA-Ser [K14233]
* CFK41_01920: tRNA-Ser [K14233]
* CFK41_13450: tRNA-Ser [K14233]
* CFK41_15520: tRNA-Ser [K14233]
* CFK41_03905: tRNA-Thr [K14234]
* CFK41_05940: tRNA-Thr [K14234]
* CFK41_13135: tRNA-Thr [K14234]
* CFK41_04475: tRNA-Trp [K14235]
* CFK41_05935: tRNA-Tyr [K14236]
* CFK41_10005: tRNA-Val [K14237]
* CFK41_10020: tRNA-Val [K14237]
* CFK41_08405: tRNA-Val [K14237]
* CFK41_10030: tRNA-Val [K14237]
* CFK41_12100: tRNA-Sec [K14238]

Name of this pathway: Aminoacyl-tRNA biosynthesis - Brachybacterium ginsengisoli
KEGG pathway bgg00970
Class: Genetic Information Processing > Translation
